Carbohydrate-active enzymes of one genome, by CAZy family (locus or protein name [GenBank protein]).
Glycoside Hydrolases (GH) in 179 proteins; GlycosylTransferases (GT) in 87 proteins; Polysaccharide Lyases (PL) in 10 proteins; Carbohydrate Esterases (CE) in 22 proteins; Carbohydrate-Binding Modules (CBM) in 24 proteins

GH2
  GAIMETA21S10_36590 [BDC15895.1]
  GAIMETA21S10_17170 [BDC13953.1]
  GAIMETA21S10_17180 [BDC13954.1]
  GAIMETA21S10_01580 [BDC12394.1]
  GAIMETA21S10_08110 [BDC13047.1]
  GAIMETA21S10_39270 [BDC16163.1]
  GAIMETA21S10_11980 [BDC13434.1]
  GAIMETA21S10_04340 [BDC12670.1]
  GAIMETA21S10_36420 [BDC15878.1]
  GAIMETA21S10_39220 [BDC16158.1]
  GAIMETA21S10_04360 [BDC12672.1]
  GAIMETA21S10_07750 [BDC13011.1]
  GAIMETA21S10_27320 [BDC14968.1]
  GAIMETA21S10_14230 (Lacz_2) [BDC13659.1]
  GAIMETA21S10_25790 [BDC14815.1]
  GAIMETA21S10_02890 (Lacz_1) [BDC12525.1]
  GAIMETA21S10_01780 [BDC12414.1]
  GAIMETA21S10_10470 [BDC13283.1]
  GAIMETA21S10_25800 [BDC14816.1]
  GAIMETA21S10_16740 [BDC13910.1]
  GAIMETA21S10_07050 [BDC12941.1]
GH3
  GAIMETA21S10_09240 [BDC13160.1]
  GAIMETA21S10_01420 [BDC12378.1]
  GAIMETA21S10_12040 [BDC13440.1]
GH13
  GAIMETA21S10_14410 (SusA) [BDC13677.1]
  GAIMETA21S10_38050 [BDC16041.1]
GH15
  GAIMETA21S10_32000 [BDC15436.1]
GH16
  GAIMETA21S10_05310 [BDC12767.1]
  GAIMETA21S10_00210 [BDC12257.1]
GH18
  GAIMETA21S10_13150 [BDC13551.1]
GH20
  GAIMETA21S10_31850 [BDC15421.1]
  GAIMETA21S10_39300 [BDC16166.1]
  GAIMETA21S10_39240 [BDC16160.1]
  GAIMETA21S10_00930 [BDC12329.1]
  GAIMETA21S10_20250 [BDC14261.1]
  GAIMETA21S10_34250 (fragment) [BDC15661.1]
  GAIMETA21S10_07060 [BDC12942.1]
  GAIMETA21S10_04350 [BDC12671.1]
  GAIMETA21S10_08090 [BDC13045.1]
  GAIMETA21S10_12390 [BDC13475.1]
  GAIMETA21S10_39260 [BDC16162.1]
GH23
  GAIMETA21S10_22550 [BDC14491.1]
  GAIMETA21S10_07730 [BDC13009.1]
GH23+CBM50
  GAIMETA21S10_18210 [BDC14057.1]
GH24
  GAIMETA21S10_29640 (fragment) [BDC15200.1]
GH25
  GAIMETA21S10_21810 [BDC14417.1]
GH27+CBM35
  GAIMETA21S10_08020 [BDC13038.1]
GH28
  GAIMETA21S10_09270 [BDC13163.1]
  GAIMETA21S10_16730 [BDC13909.1]
  GAIMETA21S10_01800 [BDC12416.1]
  GAIMETA21S10_16540 [BDC13890.1]
  GAIMETA21S10_26290 [BDC14865.1]
  GAIMETA21S10_01730 (fragment) [BDC12409.1]
  GAIMETA21S10_09030 [BDC13139.1]
  GAIMETA21S10_16750 [BDC13911.1]
  GAIMETA21S10_01830 [BDC12419.1]
  GAIMETA21S10_18950 [BDC14131.1]
  GAIMETA21S10_01510 [BDC12387.1]
  GAIMETA21S10_01240 (fragment) [BDC12360.1]
GH29
  GAIMETA21S10_34270 [BDC15663.1]
  GAIMETA21S10_34420 [BDC15678.1]
  GAIMETA21S10_01110 [BDC12347.1]
  GAIMETA21S10_02130 [BDC12449.1]
  GAIMETA21S10_23440 [BDC14580.1]
  GAIMETA21S10_12890 [BDC13525.1]
  GAIMETA21S10_16520 [BDC13888.1]
  GAIMETA21S10_34370 [BDC15673.1]
  GAIMETA21S10_34300 [BDC15666.1]
  GAIMETA21S10_07040 [BDC12940.1]
  GAIMETA21S10_38440 [BDC16080.1]
  GAIMETA21S10_10970 [BDC13333.1]
  GAIMETA21S10_16810 [BDC13917.1]
GH30
  GAIMETA21S10_07540 [BDC12990.1]
  GAIMETA21S10_09100 [BDC13146.1]
GH31
  GAIMETA21S10_17190 [BDC13955.1]
  GAIMETA21S10_05190 [BDC12755.1]
  GAIMETA21S10_02070 [BDC12443.1]
  GAIMETA21S10_27520 [BDC14988.1]
GH32
  GAIMETA21S10_16170 [BDC13853.1]
GH33
  GAIMETA21S10_19700 (fragment) [BDC14206.1]
  GAIMETA21S10_19630 [BDC14199.1]
GH35+CBM32
  GAIMETA21S10_05230 [BDC12759.1]
GH36
  GAIMETA21S10_08160 [BDC13052.1]
  GAIMETA21S10_10980 [BDC13334.1]
GH42
  GAIMETA21S10_01760 [BDC12412.1]
GH43
  GAIMETA21S10_10520 [BDC13288.1]
  GAIMETA21S10_05290 (fragment) [BDC12765.1]
  GAIMETA21S10_10580 [BDC13294.1]
  GAIMETA21S10_11710 [BDC13407.1]
  GAIMETA21S10_05300 (fragment) [BDC12766.1]
  GAIMETA21S10_05280 [BDC12764.1]
  GAIMETA21S10_16990 [BDC13935.1]
GH43+CBM91
  GAIMETA21S10_16780 (fragment) [BDC13914.1]
  GAIMETA21S10_18930 [BDC14129.1]
  GAIMETA21S10_01190 [BDC12355.1]
GH43+GH43
  GAIMETA21S10_05250 [BDC12761.1]
GH43+GH43+CBMnc
  GAIMETA21S10_01770 [BDC12413.1]
GH51
  GAIMETA21S10_10510 [BDC13287.1]
  GAIMETA21S10_05240 [BDC12760.1]
  GAIMETA21S10_38460 [BDC16082.1]
GH57
  GAIMETA21S10_26710 [BDC14907.1]
GH63
  GAIMETA21S10_02900 [BDC12526.1]
  GAIMETA21S10_14220 [BDC13658.1]
GH73
  GAIMETA21S10_06490 [BDC12885.1]
GH73+CBM50+CBM50
  GAIMETA21S10_22270 [BDC14463.1]
GH78
  GAIMETA21S10_26280 [BDC14864.1]
  GAIMETA21S10_25370 [BDC14773.1]
GH78+GH33
  GAIMETA21S10_25320 [BDC14768.1]
GH84
  GAIMETA21S10_19790 [BDC14215.1]
GH88
  GAIMETA21S10_01350 [BDC12371.1]
  GAIMETA21S10_16560 [BDC13892.1]
  GAIMETA21S10_01180 [BDC12354.1]
GH89
  GAIMETA21S10_08970 [BDC13133.1]
  GAIMETA21S10_17620 [BDC13998.1]
GH92
  GAIMETA21S10_07900 [BDC13026.1]
  GAIMETA21S10_09040 [BDC13140.1]
  GAIMETA21S10_39230 [BDC16159.1]
  GAIMETA21S10_07870 [BDC13023.1]
  GAIMETA21S10_07240 [BDC12960.1]
  GAIMETA21S10_09020 [BDC13138.1]
  GAIMETA21S10_07860 [BDC13022.1]
GH95
  GAIMETA21S10_09250 [BDC13161.1]
  GAIMETA21S10_13100 [BDC13546.1]
  GAIMETA21S10_25290 [BDC14765.1]
  GAIMETA21S10_29870 [BDC15223.1]
GH97
  GAIMETA21S10_10540 [BDC13290.1]
  GAIMETA21S10_20370 [BDC14273.1]
  GAIMETA21S10_14400 (SusB) [BDC13676.1]
  GAIMETA21S10_20320 [BDC14268.1]
  GAIMETA21S10_02080 [BDC12444.1]
  GAIMETA21S10_11720 [BDC13408.1]
  GAIMETA21S10_01200 [BDC12356.1]
  GAIMETA21S10_07820 [BDC13018.1]
GH105
  GAIMETA21S10_01490 [BDC12385.1]
  GAIMETA21S10_13650 [BDC13601.1]
  GAIMETA21S10_01740 [BDC12410.1]
  GAIMETA21S10_17740 [BDC14010.1]
  GAIMETA21S10_17060 [BDC13942.1]
  GAIMETA21S10_25300 [BDC14766.1]
GH105+GH154
  GAIMETA21S10_05390 [BDC12775.1]
GH106
  GAIMETA21S10_01590 [BDC12395.1]
  GAIMETA21S10_01840 [BDC12420.1]
  GAIMETA21S10_25810 [BDC14817.1]
GH109
  GAIMETA21S10_07790 [BDC13015.1]
  GAIMETA21S10_19400 [BDC14176.1]
  GAIMETA21S10_03790 [BDC12615.1]
GH110
  GAIMETA21S10_21770 (GlaB) [BDC14413.1]
GH115
  GAIMETA21S10_01520 [BDC12388.1]
GH117
  GAIMETA21S10_34240 [BDC15660.1]
GH123
  GAIMETA21S10_20140 [BDC14250.1]
  GAIMETA21S10_08070 (fragment) [BDC13043.1]
GH127
  GAIMETA21S10_11700 [BDC13406.1]
  GAIMETA21S10_25350 [BDC14771.1]
  GAIMETA21S10_11790 [BDC13415.1]
GH130
  GAIMETA21S10_07800 [BDC13016.1]
  GAIMETA21S10_07500 [BDC12986.1]
GH133
  GAIMETA21S10_26690 [BDC14905.1]
GH136
  GAIMETA21S10_07680 [BDC13004.1]
GH137+GH2+CBM57+CBM97
  GAIMETA21S10_25730 [BDC14809.1]
GH138
  GAIMETA21S10_25700 [BDC14806.1]
GH139
  GAIMETA21S10_25830 [BDC14819.1]
GH140
  GAIMETA21S10_25310 [BDC14767.1]
  GAIMETA21S10_17000 [BDC13936.1]
GH141
  GAIMETA21S10_25360 [BDC14772.1]
  GAIMETA21S10_27530 [BDC14989.1]
GH143+GH142
  GAIMETA21S10_26270 [BDC14863.1]
GH146
  GAIMETA21S10_01230 [BDC12359.1]
  GAIMETA21S10_05180 [BDC12754.1]
GH165
  GAIMETA21S10_19310 (fragment) [BDC14167.1]
GH171
  GAIMETA21S10_39380 [BDC16174.1]
GT1
  GAIMETA21S10_29970 [BDC15233.1]
  GAIMETA21S10_25430 (fragment) [BDC14779.1]
  GAIMETA21S10_25440 (CpsF) (fragment) [BDC14780.1]
GT2
  GAIMETA21S10_27700 [BDC15006.1]
  GAIMETA21S10_00070 [BDC12243.1]
  GAIMETA21S10_23100 [BDC14546.1]
  GAIMETA21S10_21590 [BDC14395.1]
  GAIMETA21S10_25420 (WbyL) [BDC14778.1]
  GAIMETA21S10_11250 [BDC13361.1]
  GAIMETA21S10_21570 [BDC14393.1]
  GAIMETA21S10_24890 [BDC14725.1]
  GAIMETA21S10_27680 [BDC15004.1]
  GAIMETA21S10_37850 [BDC16021.1]
  GAIMETA21S10_37740 [BDC16010.1]
  GAIMETA21S10_10810 [BDC13317.1]
  GAIMETA21S10_05530 [BDC12789.1]
  GAIMETA21S10_37730 [BDC16009.1]
  GAIMETA21S10_37790 [BDC16015.1]
  GAIMETA21S10_33510 [BDC15587.1]
  GAIMETA21S10_11170 [BDC13353.1]
  GAIMETA21S10_25230 [BDC14759.1]
  GAIMETA21S10_37940 [BDC16030.1]
  GAIMETA21S10_10170 [BDC13253.1]
  GAIMETA21S10_37750 [BDC16011.1]
  GAIMETA21S10_03270 [BDC12563.1]
  GAIMETA21S10_11200 [BDC13356.1]
  GAIMETA21S10_38420 [BDC16078.1]
  GAIMETA21S10_20750 [BDC14311.1]
  GAIMETA21S10_37840 [BDC16020.1]
  GAIMETA21S10_37350 [BDC15971.1]
  GAIMETA21S10_11230 [BDC13359.1]
  GAIMETA21S10_37780 [BDC16014.1]
GT3
  GAIMETA21S10_33890 [BDC15625.1]
GT4
  GAIMETA21S10_37830 [BDC16019.1]
  GAIMETA21S10_33370 [BDC15573.1]
  GAIMETA21S10_22490 [BDC14485.1]
  GAIMETA21S10_37890 [BDC16025.1]
  GAIMETA21S10_10150 [BDC13251.1]
  GAIMETA21S10_10160 [BDC13252.1]
  GAIMETA21S10_37870 [BDC16023.1]
  GAIMETA21S10_21620 (fragment) [BDC14398.1]
  GAIMETA21S10_27690 [BDC15005.1]
  GAIMETA21S10_03280 [BDC12564.1]
  GAIMETA21S10_37860 [BDC16022.1]
  GAIMETA21S10_37340 [BDC15970.1]
  GAIMETA21S10_25490 [BDC14785.1]
  GAIMETA21S10_21630 (Rgpa_1) [BDC14399.1]
  GAIMETA21S10_22460 [BDC14482.1]
  GAIMETA21S10_03320 (Rfag_2) [BDC12568.1]
  GAIMETA21S10_25510 [BDC14787.1]
  GAIMETA21S10_23140 (Rgpa_2) [BDC14550.1]
  GAIMETA21S10_37950 [BDC16031.1]
  GAIMETA21S10_21610 (fragment) [BDC14397.1]
  GAIMETA21S10_22530 [BDC14489.1]
  GAIMETA21S10_25460 [BDC14782.1]
  GAIMETA21S10_23080 [BDC14544.1]
  GAIMETA21S10_22480 [BDC14484.1]
  GAIMETA21S10_26700 [BDC14906.1]
  GAIMETA21S10_33460 [BDC15582.1]
  GAIMETA21S10_27670 [BDC15003.1]
  GAIMETA21S10_33320 [BDC15568.1]
GT5
  GAIMETA21S10_27200 (fragment) [BDC14956.1]
GT8
  GAIMETA21S10_11190 [BDC13355.1]
GT11
  GAIMETA21S10_31500 [BDC15386.1]
GT19
  GAIMETA21S10_18260 [BDC14062.1]
GT20
  GAIMETA21S10_32010 [BDC15437.1]
GT23
  GAIMETA21S10_10100 [BDC13246.1]
GT26
  GAIMETA21S10_37310 (TagA) [BDC15967.1]
GT28
  GAIMETA21S10_14560 (MurG) [BDC13692.1]
GT30
  GAIMETA21S10_15330 [BDC13769.1]
GT32
  GAIMETA21S10_37380 (fragment) [BDC15974.1]
  GAIMETA21S10_21600 [BDC14396.1]
GT35
  GAIMETA21S10_33880 [BDC15624.1]
GT51
  GAIMETA21S10_32770 [BDC15513.1]
  GAIMETA21S10_32850 (MtgA) [BDC15521.1]
GT111
  GAIMETA21S10_37770 [BDC16013.1]
  GAIMETA21S10_03190 (Rfag_1) [BDC12555.1]
GT119
  GAIMETA21S10_17350 [BDC13971.1]
  GAIMETA21S10_14570 [BDC13693.1]
GTnc
  GAIMETA21S10_11220 [BDC13358.1]
  GAIMETA21S10_10140 [BDC13250.1]
  GAIMETA21S10_36700 [BDC15906.1]
  GAIMETA21S10_23120 [BDC14548.1]
  GAIMETA21S10_37800 [BDC16016.1]
  GAIMETA21S10_11120 [BDC13348.1]
  GAIMETA21S10_11180 [BDC13354.1]
  GAIMETA21S10_37960 (fragment) [BDC16032.1]
PL1
  GAIMETA21S10_27390 [BDC14975.1]
  GAIMETA21S10_27370 [BDC14973.1]
PL9
  GAIMETA21S10_01630 [BDC12399.1]
PL10
  GAIMETA21S10_17220 [BDC13958.1]
PL10+CE8
  GAIMETA21S10_11650 [BDC13401.1]
PL11
  GAIMETA21S10_01500 [BDC12386.1]
PL26
  GAIMETA21S10_01560 [BDC12392.1]
PL27
  GAIMETA21S10_23480 [BDC14584.1]
PL40
  GAIMETA21S10_01210 [BDC12357.1]
PL42
  GAIMETA21S10_05400 [BDC12776.1]
CE4
  GAIMETA21S10_10730 [BDC13309.1]
  GAIMETA21S10_11540 (fragment) [BDC13390.1]
CE7
  GAIMETA21S10_14020 [BDC13638.1]
CE8
  GAIMETA21S10_19290 (fragment) [BDC14165.1]
  GAIMETA21S10_09210 [BDC13157.1]
  GAIMETA21S10_17070 [BDC13943.1]
CE9
  GAIMETA21S10_00330 [BDC12269.1]
  GAIMETA21S10_39210 [BDC16157.1]
CE11
  GAIMETA21S10_01070 [BDC12343.1]
CE12
  GAIMETA21S10_19270 (fragment) [BDC14163.1]
  GAIMETA21S10_01790 [BDC12415.1]
  GAIMETA21S10_19280 (fragment) [BDC14164.1]
  GAIMETA21S10_09230 (fragment) [BDC13159.1]
CE12+CE12
  GAIMETA21S10_01570 [BDC12393.1]
CE12+CE8
  GAIMETA21S10_17240 [BDC13960.1]
CE19
  GAIMETA21S10_26300 [BDC14866.1]
CE20
  GAIMETA21S10_25820 [BDC14818.1]
  GAIMETA21S10_39280 [BDC16164.1]
  GAIMETA21S10_36400 [BDC15876.1]
CEnc
  GAIMETA21S10_17120 [BDC13948.1]
CBM20+GH77
  GAIMETA21S10_14470 [BDC13683.1]
CBM48+GH13
  GAIMETA21S10_30390 [BDC15275.1]
  GAIMETA21S10_32600 [BDC15496.1]
CBM50
  GAIMETA21S10_05020 [BDC12738.1]
CBM50+CBM50+CBM50
  GAIMETA21S10_30500 [BDC15286.1]
CBM62
  GAIMETA21S10_00580 [BDC12294.1]
  GAIMETA21S10_00390 [BDC12275.1]
CBM67+GH78
  GAIMETA21S10_08100 [BDC13046.1]
CBM93+GH33
  GAIMETA21S10_39310 (NanH) [BDC16167.1]
CBMnc
  GAIMETA21S10_00400 [BDC12276.1]
  GAIMETA21S10_00420 [BDC12278.1]
  GAIMETA21S10_05320 [BDC12768.1]
  GAIMETA21S10_38430 [BDC16079.1]
  GAIMETA21S10_00540 [BDC12290.1]

This is Phocaeicola vulgatus MG01-10.